# Htt
Organism: Rattus norvegicus (translated from human by orthology)
Identifier: P51111
Protein name: Huntingtin

Regulation collected from pathway and interaction resources:
Phosphorylation at Ser389 by Sgk1 [SIGNOR; PMID 14725621]; Akt1 [HPRD, KEA, PhosphoSite, SIGNOR, phosphoELM; PMID 12062094]; F7FJ32 [HPRD, PhosphoSite, SIGNOR, phosphoELM; PMID 14725621]; Pdk1 [HPRD, PhosphoSite, phosphoELM]; Sgk2 [HPRD, PhosphoSite, phosphoELM]; Sgk3 [HPRD, PhosphoSite, phosphoELM]
Phosphorylation at Ser402 by Cdk5 [PhosphoSite]
Phosphorylation at Ser1150 by Cdk5 [HPRD, PhosphoSite, SIGNOR, dbPTM; PMID 17611284, 18691976]
Phosphorylation at Ser1170 by Cdk5 [HPRD, PhosphoSite, SIGNOR, dbPTM; PMID 17611284, 18691976, 19413330]